Organism: Sorghum bicolor
Source: MapMan bin assignment (PLAZA 5.0)

Genes assigned to this bin (1):
- LOC8067008 (peroxisome biogenesis protein 5)

MapMan bin: Protein translocation > peroxisome > importomer translocation system > cargo-receptor system > component Pex5
Identifier: 23.4.1.1.1
Parent bin: Protein translocation > peroxisome > importomer translocation system > cargo-receptor system
